# Lysine biosynthesis - Legionella adelaidensis
KEGG pathway ladl00300
Organism: Legionella adelaidensis (Prokaryotes > Bacteria > other Gammaproteobacteria > Legionella)
Genes are placed on KEGG's reference pathway by orthology. The organism may not use every step.
Class: Metabolism > Amino acid metabolism

Lysine biosynthesis, succinyl-DAP pathway, aspartate => lysine (module M00016, complete in this genome):
1) L-Aspartate => 4-Phospho-L-aspartate. ATP + L-Aspartate <=> ADP + 4-Phospho-L-aspartate (R00480, EC 2.7.2.4). Catalysed by aspartate kinase: lysC_1 (NCTC12735_00817); bifunctional diaminopimelate decarboxylase / aspartate kinase: lysC_2 (NCTC12735_01266).
2) 4-Phospho-L-aspartate => L-Aspartate 4-semialdehyde. L-Aspartate 4-semialdehyde + Orthophosphate + NADP+ <=> 4-Phospho-L-aspartate + NADPH + H+ (R02291, EC 1.2.1.11). Catalysed by aspartate-semialdehyde dehydrogenase: asd (NCTC12735_00339).
3) L-Aspartate 4-semialdehyde => (2S,4S)-4-Hydroxy-2,3,4,5-tetrahydrodipicolinate. L-Aspartate 4-semialdehyde + Pyruvate <=> (2S,4S)-4-Hydroxy-2,3,4,5-tetrahydrodipicolinate + H2O (R10147, EC 4.3.3.7). Catalysed by 4-hydroxy-tetrahydrodipicolinate synthase: dapA (NCTC12735_00243).
4) (2S,4S)-4-Hydroxy-2,3,4,5-tetrahydrodipicolinate => 2,3,4,5-Tetrahydrodipicolinate. 2,3,4,5-Tetrahydrodipicolinate + NAD+ + H2O <=> (2S,4S)-4-Hydroxy-2,3,4,5-tetrahydrodipicolinate + NADH + H+ (R04198, EC 1.17.1.8). Catalysed by 4-hydroxy-tetrahydrodipicolinate reductase: dapB (NCTC12735_01790). Alternatively: 2,3,4,5-Tetrahydrodipicolinate + NADP+ + H2O <=> (2S,4S)-4-Hydroxy-2,3,4,5-tetrahydrodipicolinate + NADPH + H+ (R04199, EC 1.17.1.8). Catalysed by 4-hydroxy-tetrahydrodipicolinate reductase: dapB.
5) 2,3,4,5-Tetrahydrodipicolinate => N-Succinyl-2-L-amino-6-oxoheptanedioate. Succinyl-CoA + 2,3,4,5-Tetrahydrodipicolinate + H2O <=> CoA + N-Succinyl-2-L-amino-6-oxoheptanedioate (R04365, EC 2.3.1.117). Catalysed by 2,3,4,5-tetrahydropyridine-2,6-dicarboxylate N-succinyltransferase: dapD (NCTC12735_00712).
6) N-Succinyl-2-L-amino-6-oxoheptanedioate <=> N-Succinyl-LL-2,6-diaminoheptanedioate. N-Succinyl-LL-2,6-diaminoheptanedioate + 2-Oxoglutarate <=> N-Succinyl-2-L-amino-6-oxoheptanedioate + L-Glutamate (R04475, EC 2.6.1.17). Catalysed by acetylornithine/N-succinyldiaminopimelate aminotransferase: argD (NCTC12735_00081).
7) N-Succinyl-LL-2,6-diaminoheptanedioate => LL-2,6-Diaminoheptanedioate. N-Succinyl-LL-2,6-diaminoheptanedioate + H2O <=> Succinate + LL-2,6-Diaminoheptanedioate (R02734, EC 3.5.1.18). Catalysed by succinyl-diaminopimelate desuccinylase: dapE (NCTC12735_00713).
8) LL-2,6-Diaminoheptanedioate <=> meso-2,6-Diaminoheptanedioate (R02735, EC 5.1.1.7). Catalysed by diaminopimelate epimerase: NCTC12735_00064, dapF (NCTC12735_01874).
9) meso-2,6-Diaminoheptanedioate => L-Lysine. meso-2,6-Diaminoheptanedioate <=> L-Lysine + CO2 (R00451, EC 4.1.1.20). Catalysed by bifunctional diaminopimelate decarboxylase / aspartate kinase: lysC_2.

Further reactions:
  meso-2,6-Diaminoheptanedioate => UDP-N-acetylmuramoyl-L-alanyl-gamma-D-glutamyl-meso-2,6-diaminopimelate. ATP + UDP-N-acetylmuramoyl-L-alanyl-D-glutamate + meso-2,6-Diaminoheptanedioate <=> ADP + Orthophosphate + UDP-N-acetylmuramoyl-L-alanyl-gamma-D-glutamyl-meso-2,6-diaminopimelate (R02788, EC 6.3.2.13). Catalysed by UDP-N-acetylmuramoyl-L-alanyl-D-glutamate--2,6-diaminopimelate ligase: murE (NCTC12735_01465).

Modules complete in this genome:
  Lysine biosynthesis, succinyl-DAP pathway, aspartate => lysine (M00016)
